Sudden infant death syndrome (SIDS) susceptibility pathways
Organism: Mus musculus. WikiPathways WP706.
This pathway was inferred from Homo sapiens pathway WP706.gpml (WP706_r137458) with a 98.0% conversion rate.
Classified as: raphe nuclei neuron; sudden infant death syndrome; serotonin signaling pathway; brown fat cell; cardiac muscle cell; serotonergic neuron; disease pathway

In this model, we provide an integrated view of Sudden Infant Death Syndrome (SIDS) at the level of implicated tissues, signaling networks and genetics. The purpose of this model is to serve as an overview of research in this field and recommend new candidates for more focused or genome wide analyses. SIDS is the sudden and unexpected death of an infant (less than 1 year of age), almost always during deep sleep, where no cause of death can be found by autopsy. Factors that mediate SIDS are likely to be both biological and behavioral, such as sleeping position, environment and stress during a critical phase of infant development (http://www.nichd.nih.gov/health/topics/Sudden_Infant_Death_Syndrome.cfm). While no clear diagnostic markers currently exist, several polymorphisms have been identified which are significantly over-represented in distinct SIDS ethnic population. The large majority of these polymorphisms exist in genes associated with neuronal signaling, cardiac contraction and inflammatory response. These and other lines of evidence suggest that SIDS has a strong autonomic nervous system component (PMID:12350301, PMID: 20124538). One of the neuronal nuclei most strongly implicated in SIDS has been the raphe nucleus of the brain stem. In this nuclei there are ultrastructural, cellular and molecular changes associated with SIDS relative to controls (PMID:19342987, PMID: 20124538). This region of the brain is responsible for the large majority of neuronal serotonin produced and is functionally important in the regulation of normal cardiopulmonary activity, sleep and thermoregulation (see associated references).

Genes associated with serotonin synthesis and receptivity have some of the strongest genetic association with SIDS. Principle among these genes the serotonin biosynthetic enzyme TPH2, the serotonin transporter SLC6A4 and the serotonin receptor HTR1A. SLC6A4 exhibits decreased expression in the raphe nucleus of the medulla oblongata and polymorphisms specifically associated with SIDS (PMID:19342987). In 75% of infants with SIDS, there is decreased HTR1A expression relative to controls along with an increase in the number of raphe serotonin neurons (PMID:19342987). Over-expression of the mouse orthologue of the HTR1A gene in the juvenile mouse medulla produces an analogous phenotype to SIDS with death due to bradycardia and hypothermia (PMID:18599790). These genes as well as those involved in serotonin synthesis are predicted to be transcriptionally regulated by a common factor, FEV (human orthologue of PET-1). PET-1 knock-out results in up to a 90% loss of serotonin neurons (PMID:12546819), while polymorphisms in FEV are over-represented in African American infants with SIDS. In addition to FEV, other transcription factors implicated in the regulation of these genes (Putative transcriptional regulators (TRs)) and FEV are also listed (see associated references). In addition to serotonin, vasopressin signaling and its regulation by serotonin appear to be important in a common pathway of cardiopulmonary regulation (PMID:2058745). A protein that associates with vasopressin signaling, named pituitary adenylate cyclase-activating polypeptide (ADCYAP1), results in a SIDS like phenotype, characterized by a high increase in spontaneous neonatal death, exacerbated by hypothermia and hypoxia (PMID:14608012), when disrupted in mice. Protein for this gene is widely distributed throughout the central nervous system (CNS), including autonomic control centers (PMID:12389210). ADCYAP1 and HTR1A are both predicted to be transcriptionally regulated by REST promoter binding. Regulation of G-protein coupled signaling pathways is illustrated for these genes, however, it is not clear whether ADCYAP1 acts directly upon raphe serotonin neurons. 

Another potentially important class of receptors in SIDS is nicotine. Receptors for nicotine are expressed in serotonin neurons of the raphe throughout development (PMID:18986852).  Application of nicotine or cigarette smoke is sufficient to inhibit electrical activity of raphe serotonin neurons (PMID:17515803) and chronic nicotine infusion in rats decreases expression of SLC6A4 (PMID:18778441). Furthermore, nicotine exposure reduces both HTR1A and HTR2A immunoreactivity in several nuclei of the brainstem (PMID:17451658).

In addition to CNS abnormalities, several studies have identified a critical link between cardiac arrhythmia (long QT syndrome) and SIDS (PMID:18928334). A number of genetic association studies identified functionally modifying mutations in critical cardiac channels in as many as 10% of all SIDS cases (PMID:18928334). These mutations have been predicted to predispose infants for long QT syndrome and sudden death. The highest proportion of SIDS associated mutations (both inherited and sporadic) is found in the sodium channel gene SCN5A. Examination of putative transcriptional regulators for these genes, highlights a diverse set of factors as well as a relatively common one (SP1).

Finally, several miscellaneous mutations have been identified in genes associated with inflammatory response and thermoregulation. Infection is considered a significant risk factor for SIDS (PMID:19114412). For inflammatory associated genes, such as TNF alpha, interleukin 10 and complement component 4, many of these mutations are only significant in the presence of infection and SIDS. In addition to these mutations, cerebrospinal fluid levels of IL6 are increased in SIDS cases as well as IL6R levels in the arcuate nucleus of the brain, another major site of serotonin synthesis (PMID:19396608). Genes such as ILR6 and ADCYAP1 are also associated with autoimmune disorders, thus SIDS may also be associated with autoinflammation of autonomic centers in the brain. Regulation of thermogenesis by brown adipose tissue has been proposed be an important component of SIDS, given that SIDS incidence is highest in the winter time and that animal models of SIDS demonstrate variation in body temperature. Interestingly, activation of raphe HTR1A decreases both shivering and peripheral vasoconstriction in piglets (18094064). Although a putative significant polymorphism was identified in the thermoregulator gene HSP60, this only occurred in one SIDS case. It is important to note that in the large majority of all these studies, sleeping position and smoking were among the most significant risk factors for SIDS. 

In loving memory of Milo Salomonis (http://www.milosalomonis.org). 

Proteins on this pathway have targeted assays available via the CPTAC Assay Portal.

How the pathway is wired (the order is not curated; it follows the arrows of the diagram):
1. Chronic hypoxia -> Htr3a (PMID 19247214)
2. Chronic hypoxia binds Hif1a
3. Chronic hypoxia -> Map2
4. Glutamate -> Grin1
5. 5-HT -> Htr3a
6. Sst -> Sstr1
7. 5-HT -> Htr2a
8. Htr2a -> Gq signaling + Vagal tone
9. Nicotine -> (Chrnb4, Chrna4)
10. Gabra1 -> Gi signaling
11. NH is linked to NH
12. HN is linked to HN
13. GABA -> Gabra1
14. Bdnf -> Ntrk2
15. Ntrk2 -> MAPK pathway
16. MAPK pathway -> (Neurod1, Hes1) (PMID 19880519)
17. MAPK pathway -> (Pknox1, Pbx1)
18. (Neurod1, Hes1) drives transcription or translation of Map2
19. (Pknox1, Pbx1) drives transcription or translation of Sst
20. 5-HT -> Htr1a
21. Htr1a -> Gi signaling + Bradycardia + Thermoregulation + Sleep
22. Bdnf is linked to Creb1
23. Avp -> Adcyap1r1
24. Tac1 -> Tacr1
25. Tacr1 -> Gq signaling
26. Sstr2 -> Apoptosis (dashed line)
27. Vipr2 -> Gs signaling
28. H+ -> Na+
29. H2O -> H2O
30. (Hes1, Cc2d1a, Deaf1, Hes5, Rest) drives transcription or translation of Htr1a (inhibited by circadian; dashed line)
31. (Sp1, Trp73) drives transcription or translation of Casp3
32. Casp3 -> Apoptosis (dashed line)
33. Fluoxetine -> MIR16-1 (PMID 20847275)
34. MIR16-1 -| Serotonin transporter (PMID 20847275)
35. Map2 -> Microtuble stabilization (dashed line)
36. Nfkb1 drives transcription or translation of Grin1
37. (Mir130a, Sp1) drives transcription or translation of Aqp4
38. Phox2b drives transcription or translation of Fev
39. Fev drives transcription or translation of Htr1a (PMID 10575032)
40. Fev drives transcription or translation of Slc6a4 (PMID 10575032)
41. Fev drives transcription or translation of Tph1 (PMID 10575032)
42. Fev drives transcription or translation of Ddc (PMID 10575032)
43. (Gata2, Lmx1b, Ascl1, Gata3, Nkx2-2) drives transcription or translation of Fev (dashed line)
44. (Ctcf, Ybx1) drives transcription or translation of Slc6a4 (PMID 10575032)
45. (Rest, Creb1) drives transcription or translation of Adcyap1
46. Adcyap1 -> Rest
47. (Rest, Nfkb1) drives transcription or translation of Tac1
48. Runx3 drives transcription or translation of Ntrk2
49. (Cdca7l, Pou3f2, Foxm1) drives transcription or translation of Ddc
50. Rest drives transcription or translation of Th
51. (Rest, Hdac1, Mbd1, Mecp2, Nfkb1, Crebbp) drives transcription or translation of Bdnf
52. Hdac9 drives transcription or translation of Chat
53. (Nfya, Sp1) drives transcription or translation of Tph1 (PMID 9645961)
54. (Nfya, Sp1) drives transcription or translation of Tph2 (PMID 12065627)
55. Nfya -> Ddc (PMID 14741405)
56. Ar drives transcription or translation of Ddc (PMID 16728402)
57. Putative TRs (Rest, Esr2, Pou3f2, Fev) drives transcription or translation of Tph2
58. Sp1 drives transcription or translation of Tph1 (PMID 12065627)
59. Sp1 -> Ddc
60. Sp1 drives transcription or translation of Maoa (PMID 16728402)
61. (Sp1, Egr1) drives transcription or translation of Slc9a3
62. Nr3c1 drives transcription or translation of Ddc (PMID 16728402)
63. Nr3c1 drives transcription or translation of Maoa (PMID 16728402)
64. Nr3c1 drives transcription or translation of Htr3a
65. (Plp1, Tppp, Atp1a3) -> [Glial cell differentiation]
66. Hif1a drives transcription or translation of (Aldoart2, Gapdh, Hsp90b1, Trf, Sptbn1, Ywhag)
67. Creb1 drives transcription or translation of Gabra1
68. Protein kinase A -> Tph2 (PMID 17973628)
69. Choline -> Acetylcholine (catalysed by Chat)
70. Phenylalanine -> Tyrosine (catalysed by Pah)
71. Tyrosine -> L-DOPA (catalysed by Th)
72. L-DOPA -> Dopamine (catalysed by Ddc)
73. PKC inhibitor 14-3-3 -> Tph2 (PMID 17973628)
74. L-Tryptophan -> 5-HTP (with Tph1, Tph2)
75. 5-HTP -> 5-HT (with Ddc)
76. 5-HT -> 5-HIAA (with Maoa)
77. Glutamate is linked to Glutamate
78. Nkx3-1 drives transcription or translation of Kcnh2 (PMID 17311278)
79. Nfkb1 drives transcription or translation of Kcnh2 (PMID 17311278)
80. Nfkb1 drives transcription or translation of Scn5a
81. (Ctnnb1, Sox2, Nanog, Pou5f1) drives transcription or translation of Gja1
82. MIR210 -| Gpd1l
83. Cav3 -> Focal Adhesions
84. Putative TR drives transcription or translation of Kcnh2 (PMID 17311278)
85. Sp1 drives transcription or translation of Gja1 (with Jun; PMID 10421804)
86. Sp1 drives transcription or translation of Kcnq1
87. Sp1 drives transcription or translation of Ryr2 (PMID 8841406)
88. (Ep300, Ppargc1a, Ppargc1b, Rora) drives transcription or translation of Cav3
89. Sp1 drives transcription or translation of Snta1

Also drawn, without a connecting line: (Creb1, Maz, Mef2c, Sp3, Sp1, Jun); (Crebbp, Cebpb); (Ngf, Nfkb2); (Chrnb2, Chrna7); Adcyap1; Tnf; C4b; Il10; Il6; Il6ra; Cpt1a; Aqp4; IL8; Il1a; Il1b; Il1rn; Il13; Acadm; Hadha; G6pc (G6pc1); Fmo3; Gck; Hadhb; Gnb3; Ece1; HSPD1; Phox2a; Tlx3; Nr3c1; Rest; Tspyl1; Ret; En1; Vegfa; Hif1a; Tcf3; Dlx2; Creb1; Crem; Thrb; Pou2f2; Jun; Myb; Bdnf; Bhlhe40; Slc25a4; Vamp2; Slc1a3; Kcnq1; Kcnh2; Kcnj8; Gja1; Snta1; Gpd1l; Nos1ap; Chrm2; Ryr2

Members (157): Scn5a, Tacr1, Adcyap1, Aldoart2, Il10, Tph1, Creb1, Maz, Sstr2, Maoa, Nr3c1, Sp1, Hes1, Acadm, C4b, Rest, Htr1a, Cc2d1a, Nfkb1, Ctcf, Nkx3-1, Hadha, Ryr2, Chrnb4, Tnf, Ep300, Mef2c, Ngf, Mir16-1, Plp1, Mir130a, Runx3, Neurod1, Hif1a, Dlx2, Jun, Gata2, Mir210, Crebbp, Kcnh2, Ddc, Sp3, Cav3, Avp, Adcyap1r1, Ppargc1a, Thrb, Ppargc1b, Lmx1b, Chrna4, Nfya, Kcnq1, Ascl1, Esr2, Bhlhe40, Rora, Deaf1, Htr2a, Vipr2, En1, Tcf3, Il6, Ybx1, Gata3, Vipr1, Tph2, Slc6a4, Trp73, Cdca7l, Hspd1, Pou3f2, Fev, Sstr1, Ece1, Gnb3, Pknox1, Ar, Pbx1, Foxm1, Il6ra, Phox2a, Ret, Hes5, Tlx3, Nkx2-2, Egr1, Phox2b, Ctnnb1, Sox2, Nanog, Pou5f1, Bdnf, Ntrk2, Gabra1, Chrm2, Gja1, Snta1, Kcnj8, Prkar2b, Ywhae, Ywhaz, Prkar1b, Prkar2a, Ywhaq, Ywhag, Prkar1a, Ywhah, Ywhab, Prkacb, Prkaca, Slc9a3, Casp3, Fmo3, G6pc1, Gck, Gpd1l, Grin1, Hadhb, Htr3a, Scn3b, Scn4b, Sst, Aqp4, Cpt1a, Il1a, Il1b, Il1rn, Il13, Tspyl1, Vegfa, Chat, Pah, Th, Nos1ap, Map2, Tac1, Slc1a3, Slc25a4, Snap25, Nfkb2, Hdac9, Myb, Cebpb, Pou2f2, Crem, Chrnb2, Chrna7, Hdac1, Mbd1, Mecp2, Vamp2, Tppp, Atp1a3, Gapdh, Hsp90b1, Trf, Sptbn1

Compounds: 5-HT, L-Tryptophan, Nicotine, Fluoxetine, 5-HTP, 5-HIAA, GABA, Glutamate, Dopamine, Phenylalanine, L-DOPA, Acetylcholine, Choline, Tyrosine

Linked pathways: Glial cell differentiation
Diagram labels: Serotonergic neurons; Miscellaneous SIDS associated; Associated with infection and SIDS; SPh; Associated with energy metabolism and SIDS; Putative TRs; Other; TRr; C825T; Putative TR; IVS-191_190insA; rs2856966; Brain; 4R/4R; Brown Adipose; Serotonin synthesis and metabolism; Synaptic vesicle release; Activation; Stabilization; SIDS associated polymorphisms; Increased relative SIDS expression; Decreased relative SIDS expression; TR: Transcriptional Regulation; Sph: SIDS Phenotype Animal Model; Extracellular space; Cell membrane; Rapidly-activating K+ Current; Slowly-Activating K+ Current; G2989T; G5477A
Notes on components:
- Slc6a4: Contains an alternative promoter in the first and possibly second intron.
- Ywhaz: PMID: 9861170 PMID: 1317796
Literature for components:
- Il10: PMID 18633768
- Maoa: PMID 18810510
- Sp1: PMID 18192214, 8841406
- Rest: PMID 17613521
- Cc2d1a: PMID 14756806
- Nfkb1: PMID 18792810
- Creb1: PMID 17553693
- Ryr2: PMID 17556193
- Tnf: PMID 18571009
- Rest: PMID 15056938
- Mir130a: PMID 22334710
- Runx3: PMID 17584746
- Hif1a: PMID 17101276
- MIR210: PMID 21555452
- IL8: PMID 19958302
- Thrb: PMID 10978336
- Esr2: PMID 19559077
- Rest: PMID 22371606
- Bhlhe40: PMID 18234890
- Tcf3: PMID 19801649
- Il6: PMID 19396608
- Cdca7l: PMID 16728402
- HSPD1: PMID 8957963
- Pou3f2: PMID 14741405
- Fev: PMID 15758173
- Pou3f2: PMID 17568567
- Foxm1: PMID 9602135
- Il6ra: PMID 19396608
- Creb1: PMID 16006741
- Nfkb1: PMID 18032528
- Fev: PMID 10575032
- Sp1: PMID 7592771
- Hif1a: PMID 17374610
- Fmo3: PMID 20198379
- G6pc (G6pc1): PMID 17354259
- Gck: PMID 15918042
- Hadhb: PMID 9259266
- Cpt1a: PMID 20937660
- Il1a: PMID 20080142
- Il1b: PMID 20080142
- Il1rn: PMID 20880945
- Il13: PMID 19958302
- Tspyl1: PMID 15273283
- Vegfa: PMID 16916659
- Sp1: PMID 9676432
- Jun: PMID 7745608
- Hdac9: PMID 22226696
- Nr3c1: PMID 21204411
- Rest: PMID 16764822
- Pou2f2: PMID 7908738
- Creb1: PMID 18180303
References:
- Dugast-Darzacq C et al. (2004) Cooperative dimerization of the POU domain protein Brn-2 on a new motif activates the neuronal promoter of the human aromatic L-amino acid decarboxylase gene. Brain Res Mol Brain Res. PMID 14741405
- Broadbelt KG et al. (2011) Decreased GABAA receptor binding in the medullary serotonergic system in the sudden infant death syndrome. J Neuropathol Exp Neurol. PMID 21865888
- Jiang X et al. (2008) BHLHB2 controls Bdnf promoter 4 activity and neuronal excitability. J Neurosci. PMID 18234890
- Scott MM et al. (2005) A differentially autoregulated Pet-1 enhancer region is a critical target of the transcriptional cascade that governs serotonin neuron development. J Neurosci. PMID 15758173
- Côté F et al. (2002) Involvement of NF-Y and Sp1 in basal and cAMP-stimulated transcriptional activation of the tryptophan hydroxylase (TPH ) gene in the pineal gland. J Neurochem. PMID 12065627
- Shang LL et al. (2008) NF-kappaB-dependent transcriptional regulation of the cardiac scn5a sodium channel by angiotensin II. Am J Physiol Cell Physiol. PMID 18032528
- Van Hoecke M et al. (2007) Evidence of HIF-1 functional binding activity to caspase-3 promoter after photothrombotic cerebral ischemia. Mol Cell Neurosci. PMID 17101276
- Poetsch M et al. (2010) A common FMO3 polymorphism may amplify the effect of nicotine exposure in sudden infant death syndrome (SIDS). Int J Legal Med. PMID 20198379
- Derry C et al. (2006) Increased serotonin receptor availability in human sleep: evidence from an [18F]MPPF PET study in narcolepsy. Neuroimage. PMID 16275016
- Van Norstrand DW et al. (2012) Connexin43 mutation causes heterogeneous gap junction loss and sudden infant death. Circulation. PMID 22179534
- Nishida K et al. (1996) Cloning and characterization of the 5'-upstream regulatory region of the Ca(2+)-release channel gene of cardiac sarcoplasmic reticulum. Eur J Biochem. PMID 8841406
- Maddodi N et al. (2010) Oncogenic BRAFV600E induces expression of neuronal differentiation marker MAP2 in melanoma cells by promoter demethylation and down-regulation of transcription repressor HES1. J Biol Chem. PMID 19880519
- Xia X et al. (2010) Prostaglandin promotion of osteocyte gap junction function through transcriptional regulation of connexin 43 by glycogen synthase kinase 3/beta-catenin signaling. Mol Cell Biol. PMID 19841066
- Bhat KM et al. (2006) Transcriptional regulation of human MAP2 gene in melanoma: role of neuronal bHLH factors and Notch1 signaling. Nucleic Acids Res. PMID 16916793
- Livolsi A et al. (2010) Cardiac muscarinic receptor overexpression in sudden infant death syndrome. PLoS One. PMID 20209124
- Dergacheva O et al. (2007) 5-HT(2) receptor subtypes mediate different long-term changes in GABAergic activity to parasympathetic cardiac vagal neurons in the nucleus ambiguus. Neuroscience. PMID 17869437
- Narita N et al. (2001) Serotonin transporter gene variation is a risk factor for sudden infant death syndrome in the Japanese population. Pediatrics. PMID 11335745
- Adams ME et al. (1995) Mouse alpha 1- and beta 2-syntrophin gene structure, chromosome localization, and homology with a discs large domain. J Biol Chem. PMID 7592771
- Klintschar M et al. (2008) A functional polymorphism in the tyrosine hydroxylase gene indicates a role of noradrenalinergic signaling in sudden infant death syndrome. J Pediatr. PMID 18534229
- Roberts J et al. (2007) Differential regulation of the serotonin transporter gene by lithium is mediated by transcription factors, CCCTC binding protein and Y-box binding protein 1, through the polymorphic intron 2 variable number tandem repeat. J Neurosci. PMID 17360901
- Teerawatanasuk N et al. (1998) CBF/NF-Y activates transcription of the human tryptophan hydroxylase gene through an inverted CCAAT box. Brain Res Mol Brain Res. PMID 9645961
- Bai G et al. (2009) Transcriptional Regulation of NMDA Receptor Expression . PMID 21204411
- Donner N et al. (2009) Estrogen receptor beta regulates the expression of tryptophan-hydroxylase 2 mRNA within serotonergic neurons of the rat dorsal raphe nuclei. Neuroscience. PMID 19559077
- Ferrante L et al. (2010) Cytokine gene polymorphisms and sudden infant death syndrome. Acta Paediatr. PMID 19958302
- Wiemann M et al. (2008) NHE3 in the human brainstem: implication for the pathogenesis of the sudden infant death syndrome (SIDS)? Adv Exp Med Biol. PMID 18085326
- Queiroz-Leite GD et al. (2011) Transcriptional regulation of the Na⁺/H⁺ exchanger NHE3 by chronic exposure to angiotensin II in renal epithelial cells. Biochem Biophys Res Commun. PMID 21600882
- Machaalani R et al. (2003) NMDA receptor 1 expression in the brainstem of human infants and its relevance to the sudden infant death syndrome (SIDS). J Neuropathol Exp Neurol. PMID 14575242
- Schmitt M et al. (1995) Positive and negative effects of nuclear receptors on transcription activation by AP-1 of the human choline acetyltransferase proximal promoter. J Neurosci Res. PMID 7745608
- Galehdari H et al. (2009) Association between the G1001C polymorphism in the GRIN1 gene promoter and schizophrenia in the Iranian population. J Mol Neurosci. PMID 18792810
- Yang Z et al. . PMID 18045290
- Weese-Mayer DE et al. (2004) Sudden infant death syndrome: case-control frequency differences at genes pertinent to early autonomic nervous system embryologic development. Pediatr Res. PMID 15240857
- Cargnin F et al. (2005) PHOX2B regulates its own expression by a transcriptional auto-regulatory mechanism. J Biol Chem. PMID 16144830
- Raynal JF et al. (1998) Winged helix hepatocyte nuclear factor 3 and POU-domain protein brn-2/N-oct-3 bind overlapping sites on the neuronal promoter of human aromatic L-amino acid decarboxylase gene. Brain Res Mol Brain Res. PMID 9602135
- Machaalani R et al. (2008) Neuronal cell death in the Sudden Infant Death Syndrome brainstem and associations with risk factors. Brain. PMID 18084013
- Rand CM et al. (2007) Sudden infant death syndrome: rare mutation in the serotonin system FEV gene. Pediatr Res. PMID 17597646
- Sudhakar C et al. (2008) Sp1-like sequences mediate human caspase-3 promoter activation by p73 and cisplatin. FEBS J. PMID 18384375
- Ou XM et al. (2006) Glucocorticoid and androgen activation of monoamine oxidase A is regulated differently by R1 and Sp1. J Biol Chem. PMID 16728402
- Miyata A et al. (2004) [The regulatory mechanism for neuron specific expression of PACAP gene] Nippon Yakurigaku Zasshi. PMID 15056938
- Semba J et al. (2008) Chronic effect of nicotine on serotonin transporter mRNA in the raphe nucleus of rats: reversal by co-administration of bupropion. Psychiatry Clin Neurosci. PMID 18778441
- Rand CM et al. (2009) HTR2A variation and sudden infant death syndrome: a case-control analysis. Acta Paediatr. PMID 18771483
- Lin H et al. (2007) Overexpression HERG K(+) channel gene mediates cell-growth signals on activation of oncoproteins SP1 and NF-kappaB and inactivation of tumor suppressor Nkx3.1. J Cell Physiol. PMID 17311278
- Morley ME et al. (2008) Genetic variation in the HTR1A gene and sudden infant death syndrome. Am J Med Genet A. PMID 18286597
- Hu Y et al. (2008) Surface expression of GABAA receptors is transcriptionally controlled by the interplay of cAMP-response element-binding protein and its binding partner inducible cAMP early repressor. J Biol Chem. PMID 18180303
- Sepramaniam S et al. (2012) MicroRNA-130a represses transcriptional activity of aquaporin 4 M1 promoter. J Biol Chem. PMID 22334710
- Sawaguchi T et al. (2003) The correlation between microtubule-associated protein 2 in the brainstem of SIDS victims and physiological data on sleep apnea. Early Hum Dev. PMID 14693395
- Ferrante L et al. (2008) TNF-alpha promoter polymorphisms in sudden infant death. Hum Immunol. PMID 18571009
- Goudet G et al. (1999) Functional and cooperative interactions between the homeodomain PDX1, Pbx, and Prep1 factors on the somatostatin promoter. J Biol Chem. PMID 9933599
- Duncan JR et al. (2009) Prenatal nicotine-exposure alters fetal autonomic activity and medullary neurotransmitter receptors: implications for sudden infant death syndrome. J Appl Physiol. PMID 19729586
- Weese-Mayer DE et al. (2003) Sudden infant death syndrome: association with a promoter polymorphism of the serotonin transporter gene. Am J Med Genet A. PMID 12599191
- Tian F et al. (2009) Dynamic chromatin remodeling events in hippocampal neurons are associated with NMDA receptor-mediated activation of Bdnf gene promoter 1. J Neurochem. PMID 19476549
- Paterson DS et al. . PMID 17077377
- Puffenberger EG et al. (2004) Mapping of sudden infant death with dysgenesis of the testes syndrome (SIDDT) by a SNP genome scan and identification of TSPYL loss of function. Proc Natl Acad Sci U S A. PMID 15273283
- Umenishi F et al. (1998) Isolation and functional analysis of alternative promoters in the human aquaporin-4 water channel gene. Genomics. PMID 9676432
- Kelly TJ et al. (2011) A hypoxia-induced positive feedback loop promotes hypoxia-inducible factor 1alpha stability through miR-210 suppression of glycerol-3-phosphate dehydrogenase 1-like. Mol Cell Biol. PMID 21555452
- Filonzi L et al. (2009) Association of dopamine transporter and monoamine oxidase molecular polymorphisms with sudden infant death syndrome and stillbirth: new insights into the serotonin hypothesis. Neurogenetics. PMID 18810510
- Patel PD et al. (2007) Regulation of tryptophan hydroxylase-2 gene expression by a bipartite RE-1 silencer of transcription/neuron restrictive silencing factor (REST/NRSF) binding motif. J Biol Chem. PMID 17613521
- Tan BH et al. (2010) Sudden infant death syndrome-associated mutations in the sodium channel beta subunits. Heart Rhythm. PMID 20226894
- . PMID 18599790
- Pedraza N et al. (2009) Mixed lineage kinase phosphorylates transcription factor E47 and inhibits TrkB expression to link neuronal death and survival pathways. J Biol Chem. PMID 19801649
- Orii KE et al. (1997) Genomic and mutational analysis of the mitochondrial trifunctional protein beta-subunit (HADHB) gene in patients with trifunctional protein deficiency. Hum Mol Genet. PMID 9259266
- Gallego J et al. (2008) PHOX2B mutations and ventilatory control. Respir Physiol Neurobiol. PMID 18675942
- Cummings KJ et al. (2009) Severe spontaneous bradycardia associated with respiratory disruptions in rat pups with fewer brainstem 5-HT neurons. Am J Physiol Regul Integr Comp Physiol. PMID 19369586
- Kingsbury TJ et al. (2007) Ca2+, CREB and krüppel: a novel KLF7-binding element conserved in mouse and human TRKB promoters is required for CREB-dependent transcription. Mol Cell Neurosci. PMID 17553693
- Martens LK et al. (2007) Hypoxia-inducible factor-1 (HIF-1) is a transcriptional activator of the TrkB neurotrophin receptor gene. J Biol Chem. PMID 17374610
- Robert I et al. (2002) Synergistic activation of the human choline acetyltransferase gene by c-Myb and C/EBPbeta. Brain Res Mol Brain Res. PMID 12393272
- Forsyth L et al. (2005) Identification of novel polymorphisms in the glucokinase and glucose-6-phosphatase genes in infants who died suddenly and unexpectedly. J Mol Med (Berl). PMID 15918042
- Noh KM et al. (2012) Repressor element-1 silencing transcription factor (REST)-dependent epigenetic remodeling is critical to ischemia-induced neuronal death. Proc Natl Acad Sci U S A. PMID 22371606
- Inoue K et al. (2007) The transcription factor Runx3 represses the neurotrophin receptor TrkB during lineage commitment of dorsal root ganglion neurons. J Biol Chem. PMID 17584746
- Pérgola PE et al. (1991) Vasopressin and autonomic mechanisms mediate cardiovascular actions of central serotonin. Am J Physiol. PMID 2058745
- Cummings KJ et al. (2009) Sudden infant death syndrome (SIDS) in African Americans: polymorphisms in the gene encoding the stress peptide pituitary adenylate cyclase-activating polypeptide (PACAP). Acta Paediatr. PMID 19120039
- Perskvist N et al. (2008) TNF-alpha and IL-10 gene polymorphisms versus cardioimmunological responses in sudden infant death. Fetal Pediatr Pathol. PMID 18633768
- Osawa M et al. (2009) SNP association and sequence analysis of the NOS1AP gene in SIDS. Leg Med (Tokyo). PMID 19289301
- Kim SM et al. (2006) Regulation of human tyrosine hydroxylase gene by neuron-restrictive silencer factor. Biochem Biophys Res Commun. PMID 16764822
- Sullivan GM et al. (2009) Positron Emission Tomography Quantification of Serotonin-1A Receptor Binding in Medication-Free Bipolar Depression. Biol Psychiatry. PMID 19278673
- Luo X et al. (2008) Genomic structure, transcriptional control, and tissue distribution of HERG1 and KCNQ1 genes. Am J Physiol Heart Circ Physiol. PMID 18192214
- Dawson SJ et al. (1994) The Oct-2 transcription factor represses tyrosine hydroxylase expression via a heptamer TAATGARAT-like motif in the gene promoter. Nucleic Acids Res. PMID 7908738
- Inoue A et al. (2012) Protein Kinase A-Dependent Substance P Expression by Pituitary Adenylate Cyclase-Activating Polypeptide in Rat Sensory Neuronal Cell Line ND7/23 Cells. J Mol Neurosci. PMID 22418790
- Cheng J et al. (2009) Alpha1-syntrophin mutations identified in sudden infant death syndrome cause an increase in late cardiac sodium current. Circ Arrhythm Electrophysiol. PMID 20009079
- Ferrante L et al. (2009) Cytokine gene polymorphisms and sudden infant death syndrome. Acta Paediatr. PMID 19958302
- Player A et al. (2006) Comparisons between transcriptional regulation and RNA expression in human embryonic stem cell lines. Stem Cells Dev. PMID 16846370
- Toliver-Kinsky T et al. (2000) Nuclear factor kappaB/p49 is a negative regulatory factor in nerve growth factor-induced choline acetyltransferase promoter activity in PC12 cells. J Neurochem. PMID 11080175
- Tester DJ et al. (2011) Loss-of-function mutations in the KCNJ8-encoded Kir6.1 K(ATP) channel and sudden infant death syndrome. Circ Cardiovasc Genet. PMID 21836131
- Opdal SH et al. (1999) The complement component C4 in sudden infant death. Eur J Pediatr. PMID 10094440
- Fukuchi M et al. (2010) Activation of tyrosine hydroxylase (TH) gene transcription induced by brain-derived neurotrophic factor (BDNF) and its selective inhibition through Ca(2+) signals evoked via the N-methyl-D-aspartate (NMDA) receptor. Brain Res. PMID 20965158
- Scheuch K et al. (2007) Characterization of a functional promoter polymorphism of the human tryptophan hydroxylase 2 gene in serotonergic raphe neurons. Biol Psychiatry. PMID 17568567
- Klintschar M et al. (2012) Association between a functional polymorphism in the MAOA gene and sudden infant death syndrome. Pediatrics. PMID 22351881
- Brown JW et al. (2008) Activation of 5-HT1A receptors in medullary raphé disrupts sleep and decreases shivering during cooling in the conscious piglet. Am J Physiol Regul Integr Comp Physiol. PMID 18094064
- Lavezzi AM et al. (2004) Role of somatostatin and apoptosis in breathing control in sudden perinatal and infant unexplained death. Clin Neuropathol. PMID 15584216
- Lau P et al. (2004) RORalpha regulates the expression of genes involved in lipid homeostasis in skeletal muscle cells: caveolin-3 and CPT-1 are direct targets of ROR. J Biol Chem. PMID 15199055
- Baudry A et al. (2010) miR-16 targets the serotonin transporter: a new facet for adaptive responses to antidepressants. Science. PMID 20847275
- Winge I et al. (2008) Activation and stabilization of human tryptophan hydroxylase 2 by phosphorylation and 14-3-3 binding. Biochem J. PMID 17973628
- Highet AR et al. (2010) Variant interleukin 1 receptor antagonist gene alleles in sudden infant death syndrome. Arch Dis Child. PMID 20880945
- Tester DJ et al. (2008) Cardiomyopathic and Channelopathic Causes of Sudden, Unexpected Death in Infants and Children. Annu Rev Med. PMID 18928334
- Hauge Opdal S et al. (2006) The G protein beta3 subunit 825C allele is associated with sudden infant death due to infection. Acta Paediatr. PMID 16938762
- Mallard C et al. (1999) Reduction in choline acetyltransferase immunoreactivity but not muscarinic-m2 receptor immunoreactivity in the brainstem of SIDS infants. J Neuropathol Exp Neurol. PMID 10197817
- Dashash M et al. (2006) Association of sudden infant death syndrome with VEGF and IL-6 gene polymorphisms. Hum Immunol. PMID 16916659
- Rand CM et al. (2006) Sudden infant death syndrome: Case-control frequency differences in paired like homeobox (PHOX) 2B gene. Am J Med Genet A. PMID 16830328
- Cummings KJ et al. (2004) Sudden neonatal death in PACAP-deficient mice is associated with reduced respiratory chemoresponse and susceptibility to apnoea. J Physiol. PMID 14608012
- Pombo PM et al. (2000) Transcriptional repression of neurotrophin receptor trkB by thyroid hormone in the developing rat brain. J Biol Chem. PMID 10978336
- Machaalani R et al. (2011) Effects of cigarette smoke exposure on nicotinic acetylcholine receptor subunits α7 and β2 in the sudden infant death syndrome (SIDS) brainstem. Toxicol Appl Pharmacol. PMID 22000980
- Opdal SH et al. (2010) Aquaporin-4 gene variation and sudden infant death syndrome. Pediatr Res. PMID 20351659
- Poetsch M et al. (2009) Impact of Sodium/Proton Exchanger 3 Gene Variants on Sudden Infant Death Syndrome. J Pediatr. PMID 19772970
- Gessner BD et al. (2010) Evidence for an association between infant mortality and a carnitine palmitoyltransferase 1A genetic variant. Pediatrics. PMID 20937660
- Dergacheva O et al. (2009) The role of 5-HT3 and other excitatory receptors in central cardiorespiratory responses to hypoxia: implications for sudden infant death syndrome. Pediatr Res. PMID 19247214
- Greco SJ et al. (2007) Synergy between the RE-1 silencer of transcription and NFkappaB in the repression of the neurotransmitter gene TAC1 in human mesenchymal stem cells. J Biol Chem. PMID 17709376
- Tester DJ et al. (2007) A mechanism for sudden infant death syndrome (SIDS): stress-induced leak via ryanodine receptors. Heart Rhythm. PMID 17556193
- Lavezzi AM et al. (2009) Sudden infant death syndrome and sudden intrauterine unexplained death: correlation between hypoplasia of raphé nuclei and serotonin transporter gene promoter polymorphism. Pediatr Res. PMID 19342987
- Hendricks T et al. (1999) The ETS domain factor Pet-1 is an early and precise marker of central serotonin neurons and interacts with a conserved element in serotonergic genes. J Neurosci. PMID 10575032
- Aizawa S et al. (2012) Histone deacetylase 9 as a negative regulator for choline acetyltransferase gene in NG108-15 neuronal cells. Neuroscience. PMID 22226696
- Duncan JR et al. (2010) Brainstem serotonergic deficiency in sudden infant death syndrome. JAMA. PMID 20124538
- Rahim RA et al. (1996) Human heat shock protein gene polymorphisms and sudden infant death syndrome. Arch Dis Child. PMID 8957963
- Rognum IJ et al. (2009) Interleukin-6 and the serotonergic system of the medulla oblongata in the sudden infant death syndrome. Acta Neuropathol. PMID 19396608
- Broadbelt KG et al. (2012) Brainstem deficiency of the 14-3-3 regulator of serotonin synthesis: a proteomics analysis in the sudden infant death syndrome. Mol Cell Proteomics. PMID 21976671
- Alenina N et al. (2006) Specification and differentiation of serotonergic neurons. Stem Cell Rev. PMID 17142880
- Ferrante L et al. (2010) IL-1 gene cluster polymorphisms and sudden infant death syndrome. Hum Immunol. PMID 20080142
- Valdivia CR et al. (2009) GPD1L links redox state to cardiac excitability by PKC-dependent phosphorylation of the sodium channel SCN5A. Am J Physiol Heart Circ Physiol. PMID 19666841
- Nagamoto-Combs K et al. (1997) Tyrosine hydroxylase gene promoter activity is regulated by both cyclic AMP-responsive element and AP1 sites following calcium influx. Evidence for cyclic amp-responsive element binding protein-independent regulation. J Biol Chem. PMID 9038229
- Echetebu CO et al. (1999) Localization of regulatory protein binding sites in the proximal region of human myometrial connexin 43 gene. Mol Hum Reprod. PMID 10421804
- Czesak M et al. (2006) Cell-specific repressor or enhancer activities of Deaf-1 at a serotonin 1A receptor gene polymorphism. J Neurosci. PMID 16467535
- Le François B et al. (2008) Transcriptional regulation at a HTR1A polymorphism associated with mental illness. Neuropharmacology. PMID 18639564
- Lemonde S et al. (2004) Cell type-dependent recruitment of trichostatin A-sensitive repression of the human 5-HT1A receptor gene. J Neurochem. PMID 14756806
- Forsyth L et al. (2007) Genetic variation in hepatic glucose-6-phosphatase system genes in cases of sudden infant death syndrome. J Pathol. PMID 17354259
- Gronli JO et al. (2008) Congenital central hypoventilation syndrome: PHOX2B genotype determines risk for sudden death. Pediatr Pulmonol. PMID 18041756
- Fukuchi M et al. (2005) Transcriptional regulation of neuronal genes and its effect on neural functions: cumulative mRNA expression of PACAP and BDNF genes controlled by calcium and cAMP signals in neurons. J Pharmacol Sci. PMID 16006741